EMBL GEMs Aliiglaciecola lipolytica E3: Glycine, serine, alanine, and threonine metabolism
Organism: Aliiglaciecola lipolytica E3
3 reactions and 2 genes.
The model file names no subsystems; reactions are grouped by the subsystem or pathway that their identifiers have in BiGG, VMH, KEGG or MetaCyc, so a group may be only a fragment of its pathway.

reaction | equation | compartment | EC | gene rule | PMID
GLYATi: Glycine C acetyltransferase  irreversible | L-2-Amino-3-oxobutanoate + CoA -> Acetyl-CoA + Glycine | cytosol | 2.3.1.37 | WP_008845274.1 | -
THRA2i: L-allo-Threonine Aldolase | L-Allo-threonine -> Acetaldehyde + Glycine | cytosol | 4.1.2.5 | WP_008845715.1 | -
THRAi: Threonine aldolase | L-Threonine -> Acetaldehyde + Glycine | cytosol | 4.1.2.5 | WP_008845715.1 | -